Pathway: Monobactam biosynthesis - Alistipes sp. dk3624
KEGG pathway ald00261
Organism: Alistipes sp. dk3624 (Prokaryotes > Bacteria > Bacteroidota > Alistipes)
Projected from a reference pathway through KEGG orthologs, so not all of it need apply to this organism.
Class: Metabolism > Biosynthesis of other secondary metabolites

Reactions
  L-Aspartate => 4-Phospho-L-aspartate. ATP + L-Aspartate <=> ADP + 4-Phospho-L-aspartate (R00480, EC 2.7.2.4). Catalysed by aspartate kinase: GFH31_12485, GFH31_05365; bifunctional aspartokinase / homoserine dehydrogenase 1: thrA (GFH31_01425).
  Pyruvate + L-Aspartate 4-semialdehyde => (2S,4S)-4-Hydroxy-2,3,4,5-tetrahydrodipicolinate. L-Aspartate 4-semialdehyde + Pyruvate <=> (2S,4S)-4-Hydroxy-2,3,4,5-tetrahydrodipicolinate + H2O (R10147, EC 4.3.3.7). Catalysed by 4-hydroxy-tetrahydrodipicolinate synthase: GFH31_01835.
  (2S,4S)-4-Hydroxy-2,3,4,5-tetrahydrodipicolinate => 2,3,4,5-Tetrahydrodipicolinate. 2,3,4,5-Tetrahydrodipicolinate + NAD+ + H2O <=> (2S,4S)-4-Hydroxy-2,3,4,5-tetrahydrodipicolinate + NADH + H+ (R04198, EC 1.17.1.8). Catalysed by 4-hydroxy-tetrahydrodipicolinate reductase: dapB (GFH31_01935).
  (2S,4S)-4-Hydroxy-2,3,4,5-tetrahydrodipicolinate => 2,3,4,5-Tetrahydrodipicolinate. 2,3,4,5-Tetrahydrodipicolinate + NADP+ + H2O <=> (2S,4S)-4-Hydroxy-2,3,4,5-tetrahydrodipicolinate + NADPH + H+ (R04199, EC 1.17.1.8). Catalysed by 4-hydroxy-tetrahydrodipicolinate reductase: dapB.

Other genes on the map
  GFH31_07865: aspartate-semialdehyde dehydrogenase [K00133; EC 1.2.1.11]
